Glycerophospholipid metabolism in Acinetobacter larvae

Class: Membrane lipid metabolism. Proteins placed by automatic annotation (unreviewed entries).

Member: glycerol-3-phosphate dehydrogenase [NAD(P)(+)] (EC 1.1.1.94); glycerol-3-phosphate dehydrogenase (NAD(+)) (EC 1.1.1.8). Genes: gpsA (BFG52_06715, A0A1B2LZ74)
  sn-glycerol 3-phosphate + NAD(+) = dihydroxyacetone phosphate + NADH + H(+) [RHEA:11092]
  sn-glycerol 3-phosphate + NADP(+) = dihydroxyacetone phosphate + NADPH + H(+) [RHEA:11096]
